Pathway: Novobiocin biosynthesis - Aeromonas sanarellii
KEGG pathway asaa00401
Organism: Aeromonas sanarellii (Prokaryotes > Bacteria > other Gammaproteobacteria > Aeromonas)
Derived from the reference map by orthology, which does not show that the pathway is active here.
Class: Metabolism > Biosynthesis of other secondary metabolites

Reactions
L-Tyrosine <=> 3-(4-Hydroxyphenyl)pyruvate. L-Tyrosine + 2-Oxoglutarate <=> 3-(4-Hydroxyphenyl)pyruvate + L-Glutamate (R00734, EC 2.6.1.1, 2.6.1.57, 2.6.1.9). Catalysed by aspartate aminotransferase: KXJ75_15235; histidinol-phosphate aminotransferase: hisC (KXJ75_11660); aromatic-amino-acid transaminase: KXJ75_20290.
